Pathway: Methane metabolism - Alienimonas californiensis
KEGG pathway acaf00680
Organism: Alienimonas californiensis (Prokaryotes > Bacteria > Planctomycetota > Alienimonas)
Genes are placed on KEGG's reference pathway by orthology. The organism may not use every step.
Class: Metabolism > Energy metabolism

Serine biosynthesis, glycerate-3P => serine (module M00020, complete in this genome):
Step 1: 3-Phospho-D-glycerate => 3-Phosphonooxypyruvate. 3-Phospho-D-glycerate + NAD+ <=> 3-Phosphonooxypyruvate + NADH + H+ (R01513, EC 1.1.1.95). Catalysed by D-3-phosphoglycerate dehydrogenase / 2-oxoglutarate reductase: serA (CA12_16700), hprA (CA12_22480).
Step 2: 3-Phosphonooxypyruvate => O-Phospho-L-serine. O-Phospho-L-serine + 2-Oxoglutarate <=> 3-Phosphonooxypyruvate + L-Glutamate (R04173, EC 2.6.1.52). Catalysed by phosphoserine aminotransferase: serC (CA12_30150).
Step 3: O-Phospho-L-serine => L-Serine. O-Phospho-L-serine + H2O <=> L-Serine + Orthophosphate (R00582, EC 3.1.3.3). Catalysed by phosphoserine phosphatase: pspA_1 (CA12_30720).

Methanofuran biosynthesis (module M00935, partly present):
Step 1: D-Glyceraldehyde 3-phosphate => (5-Formylfuran-3-yl)methyl phosphate. (5-Formylfuran-3-yl)methyl phosphate + Orthophosphate + 2 H2O <=> 2 D-Glyceraldehyde 3-phosphate (R10935, EC 4.2.3.153). Catalysed by (5-formylfuran-3-yl)methyl phosphate synthase: CA12_16630.
Step 2: (5-Formylfuran-3-yl)methyl phosphate => [5-(Aminomethyl)furan-3-yl]methyl phosphate. Reaction R11038. No gene is listed for this step.
Step 3: [5-(Aminomethyl)furan-3-yl]methyl phosphate => [5-(Aminomethyl)furan-3-yl]methyl diphosphate. Reaction R11039. No gene is listed for this step.
Step 4: New starting compound: L-Tyrosine => Tyramine. Reaction R00736. No gene is listed for this step.
Step 5: Tyramine => gamma-Glutamyltyramine. ATP + Tyramine + L-Glutamate <=> ADP + Orthophosphate + gamma-Glutamyltyramine (R10902, EC 6.3.4.24). Catalysed by tyramine---L-glutamate ligase: CA12_13940.
Step 6: [5-(Aminomethyl)furan-3-yl]methyl diphosphate + gamma-Glutamyltyramine => (4-{4-[2-(gamma-L-Glutamylamino)ethyl]phenoxymethyl}furan-2-yl)methanamine. [5-(Aminomethyl)furan-3-yl]methyl diphosphate + gamma-Glutamyltyramine <=> (4-{4-[2-(gamma-L-Glutamylamino)ethyl]phenoxymethyl}furan-2-yl)methanamine + Diphosphate (R11040, EC 2.5.1.131). Catalysed by (4-(4-[2-(gamma-L-glutamylamino)ethyl]phenoxymethyl)furan-2-yl)methanamine synthase: CA12_13930.

Formaldehyde assimilation, ribulose monophosphate pathway (module M00345, partly present):
Step 1: D-Ribulose 5-phosphate + Formaldehyde => D-arabino-Hex-3-ulose 6-phosphate. Reaction R05338. No gene is listed for this step.
Step 2: D-arabino-Hex-3-ulose 6-phosphate => D-Fructose 6-phosphate. Reaction R05339. No gene is listed for this step.
Step 3: D-Fructose 6-phosphate => D-Fructose 1,6-bisphosphate. ATP + D-Fructose 6-phosphate <=> ADP + D-Fructose 1,6-bisphosphate (R00756, EC 2.7.1.11). Catalysed by ATP-dependent phosphofructokinase / diphosphate-dependent phosphofructokinase: pfp (CA12_14770), pfkA_1 (CA12_32540), pfkA_2 (CA12_41240).
Step 4: D-Fructose 1,6-bisphosphate <=> D-Glyceraldehyde 3-phosphate. D-Fructose 1,6-bisphosphate <=> Glycerone phosphate + D-Glyceraldehyde 3-phosphate (R01068, EC 4.1.2.13). Catalysed by fructose-bisphosphate aldolase, class II: fba (CA12_43320).

Further reactions:
Glycine => L-Serine. 5,10-Methylenetetrahydrofolate + Glycine + H2O <=> Tetrahydrofolate + L-Serine (R00945, EC 2.1.2.1). Catalysed by glycine hydroxymethyltransferase: glyA (CA12_40090).
D-Glycerate => 2-Phospho-D-glycerate. D-Glycerate + ATP <=> 2-Phospho-D-glycerate + ADP (R08572, EC 2.7.1.165). Catalysed by glycerate 2-kinase: ttuD (CA12_34000).
2-Phospho-D-glycerate <=> Phosphoenolpyruvate. 2-Phospho-D-glycerate <=> Phosphoenolpyruvate + H2O (R00658, EC 4.2.1.11). Catalysed by enolase 1/2/3: eno (CA12_00460).
Oxaloacetate => (S)-Malate. (S)-Malate + NAD+ <=> Oxaloacetate + NADH + H+ (R00342, EC 1.1.1.37). Catalysed by malate dehydrogenase: mdh (CA12_04080).
Formylmethanofuran => 5-Formyl-5,6,7,8-tetrahydromethanopterin. Formylmethanofuran + 5,6,7,8-Tetrahydromethanopterin <=> Methanofuran + 5-Formyl-5,6,7,8-tetrahydromethanopterin (R03390, EC 2.3.1.101). Catalysed by formylmethanofuran--tetrahydromethanopterin N-formyltransferase: fhcD (CA12_24050).
5-Formyl-5,6,7,8-tetrahydromethanopterin <=> 5,10-Methenyltetrahydromethanopterin. 5,10-Methenyltetrahydromethanopterin + H2O <=> 5-Formyl-5,6,7,8-tetrahydromethanopterin + H+ (R03464, EC 3.5.4.27). Catalysed by methenyltetrahydromethanopterin cyclohydrolase: mch (CA12_34930).
Acetate <=> Acetyl phosphate. ATP + Acetate <=> ADP + Acetyl phosphate (R00315, EC 2.7.2.1). Catalysed by acetate kinase: ackA (CA12_18610).
Acetyl phosphate <=> Acetyl-CoA. Acetyl-CoA + Orthophosphate <=> CoA + Acetyl phosphate (R00230, EC 2.3.1.8). Catalysed by phosphate acetyltransferase: pta (CA12_19530).
Acetate <=> Acetyl-CoA. ATP + Acetate + CoA <=> AMP + Diphosphate + Acetyl-CoA (R00235, EC 6.2.1.1). Catalysed by acetyl-CoA synthetase: acsA (CA12_16060).
(2R)-O-Phospho-3-sulfolactate => (2R)-3-Sulfolactate. (2R)-O-Phospho-3-sulfolactate + H2O <=> (2R)-3-Sulfolactate + Orthophosphate (R05789, EC 3.1.3.71). Catalysed by 2-phosphosulfolactate phosphatase: comB (CA12_21590).
(2R)-3-Sulfolactate => 3-Sulfopyruvate. (2R)-3-Sulfolactate + NAD+ <=> 3-Sulfopyruvate + NADH + H+ (R07136, EC 1.1.1.37). Catalysed by malate dehydrogenase: mdh.
L-Serine => 5,10-Methylenetetrahydromethanopterin. L-Serine + 5,6,7,8-Tetrahydromethanopterin <=> 5,10-Methylenetetrahydromethanopterin + Glycine + H2O (R09099, EC 2.1.2.1). Catalysed by glycine hydroxymethyltransferase: glyA.
5,10-Methylenetetrahydromethanopterin => 5,10-Methenyltetrahydromethanopterin. 5,10-Methylenetetrahydromethanopterin + NADP+ <=> 5,10-Methenyltetrahydromethanopterin + NADPH (R08059, EC 1.5.1.-). Catalysed by methylenetetrahydrofolate/methylenetetrahydromethanopterin dehydrogenase (NADP+): mtdA (CA12_34250).
2-Phospho-D-glycerate <=> 3-Phospho-D-glycerate (R01518, EC 5.4.2.12). Catalysed by 2,3-bisphosphoglycerate-independent phosphoglycerate mutase: gpmI (CA12_00070).
5,6,7,8-Tetrahydromethanopterin + Formaldehyde => 5,10-Methylenetetrahydromethanopterin. 5,6,7,8-Tetrahydromethanopterin + Formaldehyde <=> 5,10-Methylenetetrahydromethanopterin + H2O (R08058, EC 4.2.1.147). Catalysed by 5,6,7,8-tetrahydromethanopterin hydro-lyase: fae (CA12_34260).

Modules complete in this genome:
Serine biosynthesis, glycerate-3P => serine (M00020)
